DTTP biosynthesis in Kushneria marisflavi

Class: Pyrimidine metabolism. Proteins placed by automatic annotation (unreviewed entries).

Member: thymidylate synthase (EC 2.1.1.45). Genes: thyA (B9H00_13745, A0A240USJ7)
  dUMP + (6R)-5,10-methylene-5,6,7,8-tetrahydrofolate = 7,8-dihydrofolate + dTMP [RHEA:12104]
